Dimethylallyl diphosphate biosynthesis in Leptospira broomii serovar Hurstbridge str. 5399

Class: Isoprenoid biosynthesis. Proteins placed by automatic annotation (unreviewed entries).

Sub-pathway: dimethylallyl diphosphate from (2E)-4-hydroxy-3-methylbutenyl diphosphate
Step 1 of 1: 4-hydroxy-3-methylbut-2-enyl diphosphate reductase (EC 1.17.7.4). Genes: ispH (LEP1GSC050_1300, T0G8W5)
  isopentenyl diphosphate + 2 oxidized [2Fe-2S]-[ferredoxin] + H2O = (2E)-4-hydroxy-3-methylbut-2-enyl diphosphate + 2 reduced [2Fe-2S]-[ferredoxin] + 2 H(+) [RHEA:24488]
  dimethylallyl diphosphate + 2 oxidized [2Fe-2S]-[ferredoxin] + H2O = (2E)-4-hydroxy-3-methylbut-2-enyl diphosphate + 2 reduced [2Fe-2S]-[ferredoxin] + 2 H(+) [RHEA:24825]
